Pathway: Taurine and hypotaurine metabolism - Neomicrococcus aestuarii
KEGG pathway nae00430
Organism: Neomicrococcus aestuarii (Prokaryotes > Bacteria > Actinomycetota > Neomicrococcus)
Projected from a reference pathway through KEGG orthologs, so not all of it need apply to this organism.
Class: Metabolism > Metabolism of other amino acids

## Phosphate acetyltransferase-acetate kinase pathway, acetyl-CoA => acetate (module M00579, complete in this genome)
1. Acetyl-CoA <=> Acetyl phosphate. Acetyl-CoA + Orthophosphate <=> CoA + Acetyl phosphate (R00230, EC 2.3.1.8). Catalysed by phosphate acetyltransferase: BHE16_07520.
2. Acetyl phosphate <=> Acetate. ATP + Acetate <=> ADP + Acetyl phosphate (R00315, EC 2.7.2.1). Catalysed by acetate kinase: BHE16_07525.

## Further reactions
2-Oxoglutarate + Taurine => L-Glutamate + Sulfoacetaldehyde. Taurine + 2-Oxoglutarate <=> Sulfoacetaldehyde + L-Glutamate (R01684, EC 2.6.1.55). Catalysed by taurine---2-oxoglutarate transaminase: BHE16_10305.
L-Glutamate => 2-Oxoglutarate. L-Glutamate + NAD+ + H2O <=> 2-Oxoglutarate + Ammonia + NADH + H+ (R00243, EC 1.4.1.2). Catalysed by glutamate dehydrogenase: BHE16_00315.
L-Alanine <=> Pyruvate. L-Alanine + NAD+ + H2O <=> Pyruvate + Ammonia + NADH + H+ (R00396, EC 1.4.1.1). Catalysed by alanine dehydrogenase: BHE16_09290.

## Modules complete in this genome
Phosphate acetyltransferase-acetate kinase pathway, acetyl-CoA => acetate (M00579)
